One subsystem of AGORA2 Mitsuokella jalaludinii ERR1022286, a genome-scale metabolic model of Mitsuokella jalaludinii ERR1022286, version 2.01: 18 reactions and 13 genes.
Reactions are grouped by the subsystem they have in other AGORA2 strains.

reaction | equation | compartment | EC | gene rule | PMID
O-Acetyl-L-homoserine acetate-lyase | O-Acetyl-L-homoserine + Reduced thioredoxin + thiosulfate(2-) <=> Acetate + proton + L-homocysteine + Sulfite + Oxidized thioredoxin | cytoplasm | 2.5.1.49 | ERR1022286.contigs.RAST.CDS.247 | -
cysteine synthase (Thiosulfate) | O-Acetyl-L-serine + Reduced thioredoxin + thiosulfate(2-) <=> Acetate + L-cysteine + proton + Sulfite + Oxidized thioredoxin | cytoplasm | 2.5.1.47 | ERR1022286.contigs.RAST.CDS.267 | -
Cysteine Desulfhydrase | L-cysteine + Water => Hydrogen sulfide + Ammonium + Pyruvate | cytoplasm | 4.4.1.1 | ERR1022286.contigs.RAST.CDS.351 | -
O-acetylhomoserine (thiol)-lyase | O-Acetyl-L-homoserine + Hydrogen sulfide => Acetate + proton + L-homocysteine | cytoplasm | 2.5.1.49 | ERR1022286.contigs.RAST.CDS.247 | -
Adenosylhomocysteinase | S-Adenosyl-L-homocysteine + Water <=> Adenosine + L-homocysteine | cytoplasm | 3.3.1.1 | ERR1022286.contigs.RAST.CDS.1308 | -
homocysteine S-methyltransferase | S-Adenosyl-L-methionine + L-homocysteine => S-Adenosyl-L-homocysteine + proton + L-methionine | cytoplasm | 2.1.1.10 | ERR1022286.contigs.RAST.CDS.521 | -
Methionine Adenosyltransferase | ATP + Water + L-methionine => S-Adenosyl-L-methionine + hydrogenphosphate + Diphosphate | cytoplasm | 2.5.1.6 | ERR1022286.contigs.RAST.CDS.502 | -
5-MethyltetrahydrofolateL-homocysteine S-methyltransferase | 5-Methyltetrahydrofolate + L-homocysteine <=> proton + L-methionine + 5,6,7,8-Tetrahydrofolate | cytoplasm | 2.1.1.13 | ERR1022286.contigs.RAST.CDS.1064 or ERR1022286.contigs.RAST.CDS.1063 | -
Homocysteine Methyltransferase | L-homocysteine + S-Methyl-L-methionine => proton + 2 L-methionine | cytoplasm | 2.1.1.10 | ERR1022286.contigs.RAST.CDS.521 | -
cysteine synthase | O-Acetyl-L-serine + Hydrogen sulfide => Acetate + L-cysteine + proton | cytoplasm | 2.5.1.47 | ERR1022286.contigs.RAST.CDS.267 | -
O-Acetyl-L-homoserine succinate-lyase (adding cysteine) | O-Acetyl-L-homoserine + L-cysteine => Acetate + L-cystathionine + proton | cytoplasm | 2.5.1.48 | ERR1022286.contigs.RAST.CDS.350 | -
cystathionine b-lyase | L-cystathionine + Water => L-homocysteine + Ammonium + Pyruvate | cytoplasm | 4.4.1.8 | ERR1022286.contigs.RAST.CDS.351 | -
O-succinylhomoserine lyase reversible | L-cysteine + O-Succinyl-L-homoserine <=> L-cystathionine + proton + Succinate | cytoplasm | 4.2.99.9 | ERR1022286.contigs.RAST.CDS.350 | -
O-succinylhomoserine lyase (H2S), irreversible | Hydrogen sulfide + O-Succinyl-L-homoserine => proton + L-homocysteine + Succinate | cytoplasm | 4.2.99.9 | ERR1022286.contigs.RAST.CDS.247 | -
homoserine O-succinyltransferase | L-homoserine + Succinyl-CoA => Coenzyme A + O-Succinyl-L-homoserine | cytoplasm | 2.3.1.46 | ERR1022286.contigs.RAST.CDS.689 | -
O-succinylhomoserine lyase (elimination) | Water + O-Succinyl-L-homoserine => 2-Oxobutanoate + proton + Ammonium + Succinate | cytoplasm | - | ERR1022286.contigs.RAST.CDS.350 | -
Serine acetyltransferase (EC 2.3.1.30) | Acetyl-CoA + L-serine => O-Acetyl-L-serine + Coenzyme A | cytoplasm | 2.3.1.30 | ERR1022286.contigs.RAST.CDS.2157 | -
L-Serine Ammonia-Lyase Ec:4.3.1.17 | L-serine => Ammonium + Pyruvate | cytoplasm | 4.3.1.17 | ERR1022286.contigs.RAST.CDS.974 and ERR1022286.contigs.RAST.CDS.973 | -

Genes: ERR1022286.contigs.RAST.CDS.1308, ERR1022286.contigs.RAST.CDS.247, ERR1022286.contigs.RAST.CDS.351, ERR1022286.contigs.RAST.CDS.267, ERR1022286.contigs.RAST.CDS.521, ERR1022286.contigs.RAST.CDS.689, ERR1022286.contigs.RAST.CDS.502, ERR1022286.contigs.RAST.CDS.350, ERR1022286.contigs.RAST.CDS.1064, ERR1022286.contigs.RAST.CDS.1063, ERR1022286.contigs.RAST.CDS.2157, ERR1022286.contigs.RAST.CDS.974, ERR1022286.contigs.RAST.CDS.973

Subsystem: Methionine and cysteine metabolism